Organism: Agrobacterium bohemicum. Proteins placed by automatic annotation (unreviewed entries).

Sub-pathway: 5-aminolevulinate from glycine
Step 1 of 1: 5-aminolevulinate synthase (EC 2.3.1.37). Genes: ATO67_06160 (A0A135P2H7)
  succinyl-CoA + glycine + H(+) = 5-aminolevulinate + CO2 + CoA [RHEA:12921]

Sub-pathway: coproporphyrinogen-III from 5-aminolevulinate
Step 1 of 4: porphobilinogen synthase (EC 4.2.1.24). Genes: ATO67_05585 (A0A135P3T5)
  2 5-aminolevulinate = porphobilinogen + 2 H2O + H(+) [RHEA:24064]
Step 2 of 4: hydroxymethylbilane synthase (EC 2.5.1.61). Genes: hemC (ATO67_06365, A0A135P2N3)
  4 porphobilinogen + H2O = hydroxymethylbilane + 4 NH4(+) [RHEA:13185]
Step 3 of 4: uroporphyrinogen-III synthase (EC 4.2.1.75). Genes: ATO67_06370 (A0A135P2M4)
  hydroxymethylbilane = uroporphyrinogen III + H2O [RHEA:18965]
Step 4 of 4: uroporphyrinogen decarboxylase (EC 4.1.1.37). Genes: hemE (ATO67_07230, A0A135P273)
  uroporphyrinogen III + 4 H(+) = coproporphyrinogen III + 4 CO2 [RHEA:19865]

Sub-pathway: protoporphyrinogen-IX from coproporphyrinogen-III (AdoMet route)
Step 1 of 1: coproporphyrinogen dehydrogenase (EC 1.3.98.3). Genes: ATO67_00255 (A0A135P505)
  coproporphyrinogen III + 2 S-adenosyl-L-methionine = protoporphyrinogen IX + 2 5'-deoxyadenosine + 2 L-methionine + 2 CO2 [RHEA:15425]

Sub-pathway: protoporphyrinogen-IX from coproporphyrinogen-III (O2 route)
Step 1 of 1: coproporphyrinogen oxidase (EC 1.3.3.3). Genes: hemF (ATO67_04475, A0A135P3A9)
  coproporphyrinogen III + O2 + 2 H(+) = protoporphyrinogen IX + 2 CO2 + 2 H2O [RHEA:18257]

Sub-pathway: protoporphyrin-IX from protoporphyrinogen-IX
Step 1 of 1. Genes: ATO67_07225 (A0A135P293)
  protoporphyrinogen IX + 3 A = protoporphyrin IX + 3 AH2 [RHEA:62000]

Not placed at a step:
Other members. Genes: ATO67_20175 (A0A135P7C2)

Pathway: protoporphyrin-IX biosynthesis (porphyrin-containing compound metabolism) in Agrobacterium bohemicum.
